DUMP biosynthesis in Streptomyces katrae

Class: Pyrimidine metabolism. Proteins placed by automatic annotation (unreviewed entries).

Sub-pathway: dUMP from dCTP
Step 1 of 1: dCTP deaminase (dUMP-forming) (EC 3.5.4.30). Genes: dcd (VR44_01745, A0A0F4K044)
  dCTP + 2 H2O = dUMP + NH4(+) + diphosphate [RHEA:19205]

Sub-pathway: dUMP from dCTP (dUTP route)
Step 2 of 2: dUTP diphosphatase (EC 3.6.1.23). Genes: dut (VR44_18810, A0A0F4JAB7)
  dUTP + H2O = dUMP + diphosphate + H(+) [RHEA:10248]
